Organism: Lutibacter maritimus. Proteins placed by automatic annotation (unreviewed entries).

Member: tRNA (guanine(46)-N(7))-methyltransferase (EC 2.1.1.33). Genes: trmB (SAMN04488006_1686, A0A1I6QAF9)
  guanosine(46) in tRNA + S-adenosyl-L-methionine = N(7)-methylguanosine(46) in tRNA + S-adenosyl-L-homocysteine [RHEA:42708]

Pathway: N(7)-methylguanine-tRNA biosynthesis (trna modification) in Lutibacter maritimus.
